Hydrogen sulfide biosynthesis in Tolypocladium capitatum

Class: Sulfur metabolism. Proteins placed by automatic annotation (unreviewed entries).

Sub-pathway: sulfite from sulfate
Step 1 of 3: sulfate adenylyltransferase (EC 2.7.7.4); adenylyl-sulfate kinase (EC 2.7.1.25). Genes: MET3 (TCAP_00652, A0A2K3QPH2)
  sulfate + ATP + H(+) = adenosine 5'-phosphosulfate + diphosphate [RHEA:18133]
  adenosine 5'-phosphosulfate + ATP = 3'-phosphoadenylyl sulfate + ADP + H(+) [RHEA:24152]
Step 2 of 3: adenylyl-sulfate kinase (EC 2.7.1.25). Genes: TCAP_04117 (A0A2K3QEH6)
  adenosine 5'-phosphosulfate + ATP = 3'-phosphoadenylyl sulfate + ADP + H(+) [RHEA:24152]
